One subsystem of AGORA2 Coprococcus comes ERR1022427, a genome-scale metabolic model of Coprococcus comes ERR1022427, version 2.01: 18 reactions and 21 genes.

1. 5-Aminopentanoate:lipoate oxidoreductase (cyclizing), EC 1.4.1.12, 1.21.4.1
   5-Aminopentanoate + Lipoate <-> dihydrolipoate + H+ + D-proline  (cytosol)
   Genes: (ERR1022427.contigs.RAST.CDS.2648 or ERR1022427.contigs.RAST.CDS.2649) or (ERR1022427.contigs.RAST.CDS.2646 or ERR1022427.contigs.RAST.CDS.2650 or ERR1022427.contigs.RAST.CDS.2651) or (ERR1022427.contigs.RAST.CDS.2651 or ERR1022427.contigs.RAST.CDS.2650 or ERR1022427.contigs.RAST.CDS.2646)

2. proline racemase, EC 5.1.1.4
   L-proline <-> D-proline  (cytosol)
   Genes: ERR1022427.contigs.RAST.CDS.2644

3. 5-deoxyadenosine nuclosidase
   5-Deoxyadenosine + H2O -> 5-deoxyribose + Adenine  (cytosol)

4. acetylornithine transaminase, EC 2.6.1.11
   N(2)-acetyl-L-ornithine + 2-Oxoglutarate <-> 2-acetamido-5-oxopentanoate + L-glutamate  (cytosol)
   Genes: ERR1022427.contigs.RAST.CDS.3079 or ERR1022427.contigs.RAST.CDS.2446

5. glutamate 5-kinase, EC 2.7.2.11
   ATP + L-glutamate -> ADP + L-Glutamate 5-phosphate  (cytosol)
   Genes: ERR1022427.contigs.RAST.CDS.3088

6. Glutamate-5-semialdehyde dehydrogenase, reversible, EC 1.2.1.41
   L-Glutamate 5-phosphate + H+ + NADPH <-> L-Glutamate 5-semialdehyde + NADP+ + phosphate  (cytosol)
   Genes: ERR1022427.contigs.RAST.CDS.3087

7. ornithine transacetylase, EC 2.3.1.35
   N(2)-acetyl-L-ornithine + L-glutamate <-> N-acetyl-L-glutamate(2-) + Ornithine  (cytosol)
   Genes: ERR1022427.contigs.RAST.CDS.3081

8. acetylglutamate kinase, EC 2.7.2.8
   N-acetyl-L-glutamate(2-) + ATP -> N-acetyl-L-gamma-glutamyl phosphate(3-) + ADP  (cytosol)
   Genes: ERR1022427.contigs.RAST.CDS.3080 or ERR1022427.contigs.RAST.CDS.2389

9. ornithine cyclodeaminase, EC 4.3.1.12
   Ornithine -> Ammonium + L-proline  (cytosol)
   Genes: ERR1022427.contigs.RAST.CDS.291

10. L-ProlineNADP+ 5-oxidoreductase, EC 1.5.1.2
   NADP+ + L-proline <-> 1-Pyrroline-5-carboxylate + 2 H+ + NADPH  (cytosol)
   Genes: ERR1022427.contigs.RAST.CDS.994

11. Pyrroline-5-Carboxylate Reductase, EC 1.5.1.2
   1-Pyrroline-5-carboxylate + 2 H+ + NADPH -> NADP+ + L-proline  (cytosol)

12. L-ProlineNAD+ 5-Oxidoreductase, EC 1.5.1.2, 1.5.99.8
   NAD+ + L-proline -> 1-Pyrroline-5-carboxylate + 2 H+ + NADH  (cytosol)
   Genes: ERR1022427.contigs.RAST.CDS.994

13. Adenosylmethionine Decarboxylase, EC 4.1.1.50
   S-Adenosyl-L-methionine + H+ -> S-Adenosylmethioninamine + CO2  (cytosol)

14. Carbamate kinase
   ATP + CO2 + Ammonium -> ADP + Carbamoyl phosphate + 2 H+  (cytosol)
   Genes: ERR1022427.contigs.RAST.CDS.1757

15. L-Erythro-4-Hydroxyglutamate:2-Oxoglutarate Aminotransferase, EC 2.6.1.1
   2-Oxoglutarate + erythro-4-hydroxy-L-glutamate(1-) -> 4-hydroxy-2-oxoglutarate(2-) + L-glutamate  (cytosol)
   Genes: ERR1022427.contigs.RAST.CDS.788 or ERR1022427.contigs.RAST.CDS.1156

16. 2-dehydro-3-deoxy-phosphogluconate aldolase, EC 4.1.2.14
   4-hydroxy-2-oxoglutarate(2-) <-> glyoxylate + Pyruvate  (cytosol)
   Genes: ERR1022427.contigs.RAST.CDS.115 and ERR1022427.contigs.RAST.CDS.115

17. Hydroxyproline dehydratase
   trans-4-hydroxy-L-proline -> 1-Pyrroline-5-carboxylate + H2O + H+  (cytosol)

18. methylthioadenosine nucleosidase, EC 3.2.2.16
   5-Methylthioadenosine + H2O -> 5-Methylthio-D-ribose + Adenine  (cytosol)
   Genes: (ERR1022427.contigs.RAST.CDS.867 or ERR1022427.contigs.RAST.CDS.2142) and (ERR1022427.contigs.RAST.CDS.867 or ERR1022427.contigs.RAST.CDS.2142)

Subsystem: Arginine and proline metabolism